Organism: Pseudonocardia petroleophila. Proteins placed by automatic annotation (unreviewed entries).

Member: 5-amino-6-(D-ribitylamino)uracil--L-tyrosine 4-hydroxyphenyl transferase (EC 2.5.1.147); 7,8-didemethyl-8-hydroxy-5-deazariboflavin synthase (EC 4.3.1.32). Genes: H6H00_12765 (A0A7G7MPF9)
  5-amino-6-(D-ribitylamino)uracil + L-tyrosine + S-adenosyl-L-methionine = 5-amino-5-(4-hydroxybenzyl)-6-(D-ribitylimino)-5,6-dihydrouracil + 2-iminoacetate + 5'-deoxyadenosine + L-methionine + H(+) [RHEA:55200]
  5-amino-5-(4-hydroxybenzyl)-6-(D-ribitylimino)-5,6-dihydrouracil + S-adenosyl-L-methionine = 7,8-didemethyl-8-hydroxy-5-deazariboflavin + 5'-deoxyadenosine + L-methionine + NH4(+) + H(+) [RHEA:55204]

Pathway: coenzyme F0 biosynthesis (cofactor biosynthesis) in Pseudonocardia petroleophila.
